Purine metabolism in unclassified Bacteroides (metagenomic species pangenome msp_0118)
Subsystem of Gut microbiome atlas model msp_0118, a genome-scale metabolic model of unclassified Bacteroides (metagenomic species pangenome msp_0118). It holds 71 reactions.
The model file names no subsystems; reactions are grouped by the subsystem or pathway that their identifiers have in BiGG, VMH, KEGG or MetaCyc, so a group may be only a fragment of its pathway.

1. ATP phosphohydrolase (protein-secreting), EC 3.6.1.3, 3.6.1.5, 3.6.1.8, 3.6.1.15, 3.6.3.1, 3.6.3.2, 3.6.3.3, 3.6.3.4, 3.6.3.5, 3.6.3.6, 3.6.3.7, 3.6.3.8, 3.6.3.9, 3.6.3.10, 3.6.3.11, 3.6.3.12, 3.6.3.14, 3.6.3.15, 3.6.3.16, 3.6.3.17, 3.6.3.18, 3.6.3.19, 3.6.3.20, 3.6.3.21, 3.6.3.22, 3.6.3.23, 3.6.3.24, 3.6.3.25, 3.6.3.26, 3.6.3.27, 3.6.3.28, 3.6.3.29, 3.6.3.30, 3.6.3.31, 3.6.3.32, 3.6.3.33, 3.6.3.34, 3.6.3.35, 3.6.3.36, 3.6.3.37, 3.6.3.38, 3.6.3.39, 3.6.3.40, 3.6.3.41, 3.6.3.42, 3.6.3.43, 3.6.3.44, 3.6.3.46, 3.6.3.47, 3.6.3.48, 3.6.3.49, 3.6.3.50, 3.6.3.51, 3.6.3.52, 3.6.3.53, 3.6.4.1, 3.6.4.2, 3.6.4.3, 3.6.4.4, 3.6.4.5, 3.6.4.6, 3.6.4.7, 3.6.4.8, 3.6.4.9, 3.6.4.10, 3.6.4.11, 3.6.1.-
   H2O + ATP => ADP + Phosphate + H+  (cytosol)

2. ATP pyrophosphohydrolase, EC 3.6.1.8
   H2O + ATP => PPi + AMP  (cytosol)

3. ATP pyrophosphate-lyase (cyclizing), EC 4.6.1.1
   ATP => PPi + cAMP  (cytosol)

4. Adenosine 3',5'-phosphate 5'-nucleotidohydrolase, EC 3.1.4.17
   H2O + cAMP => AMP  (cytosol)

5. ATP:AMP phosphotransferase, EC 2.7.4.3
   ATP + AMP <=> 2 ADP  (cytosol)

6. Urea amidohydrolase, EC 3.5.1.5
   H2O + 2 H+ + Urea => CO2 + 2 NH3  (cytosol)

7. ATP:carbamate phosphotransferase, EC 2.7.2.2
   ATP + CO2 + NH3 <=> ADP + H+ + Carbamoylphosphate  (cytosol)

8. AMP phosphoribohydrolase, EC 3.2.2.4
   H2O + AMP <=> ribose-5-phosphate + Adenine  (cytosol)

9. AMP:pyrophosphate phosphoribosyltransferase, EC 2.4.2.7, 2.4.2.8
   PRPP + Adenine => PPi + AMP  (cytosol)

10. Adenine aminohydrolase, EC 3.5.4.2
   H2O + H+ + Adenine => NH3 + HYXN  (cytosol)

11. IMP:pyrophosphate phosphoribosyltransferase, EC 2.4.2.8
   PRPP + HYXN => PPi + IMP  (cytosol)

12. Inosine 5'-monophosphate phosphohydrolase, EC 3.1.3.5, 3.1.3.5
   H2O + IMP => Phosphate + H+ + Inosine  (cytosol)

13. Inosine ribohydrolase, EC 3.2.2.1, 3.2.2.2, 3.2.2.8
   H2O + Inosine <=> D-Ribose + HYXN  (cytosol)

14. Adenosine ribohydrolase, EC 3.2.2.1, 3.2.2.7, 3.2.2.8
   H2O + Adenosine <=> D-Ribose + Adenine  (cytosol)

15. Guanosine ribohydrolase, EC 3.2.2.1, 3.2.2.8
   H2O + Guanosine <=> D-Ribose + Guanine  (cytosol)

16. Xanthosine ribohydrolase, EC 3.2.2.1, 3.2.2.8
   H2O + Xanthosine <=> D-Ribose + XAN  (cytosol)

17. Xanthine:NAD+ oxidoreductase, EC 1.17.1.4, 1.1.1.204
   H2O + NAD + HYXN <=> NADH + H+ + XAN  (cytosol)

18. xanthine:NAD+ oxidoreductase, EC 1.17.1.4, 1.1.1.204
   H2O + NAD + XAN => NADH + H+ + Urate  (cytosol)

19. XMP:pyrophosphate phosphoribosyltransferase, EC 2.4.2.22, 2.4.2.8
   PRPP + XAN => PPi + XMP  (cytosol)

20. IMP:NAD+ oxidoreductase, EC 1.1.1.205
   H2O + NAD + IMP <=> NADH + H+ + XMP  (cytosol)

21. Xanthosine-5'-phosphate:ammonia ligase (AMP-forming), EC 6.3.4.1, 6.3.5.2
   ATP + NH3 + XMP <=> PPi + AMP + H+ + GMP  (cytosol)

22. ATP:(d)GMP phosphotransferase, EC 2.7.4.8
   ATP + GMP <=> ADP + GDP  (cytosol)

23. Guanosine 5'-monophosphate phosphohydrolase, EC 3.1.3.5, 3.1.3.5
   H2O + GMP => Phosphate + H+ + Guanosine  (cytosol)

24. guanosine:orthophosphate ribosyltransferase, EC 2.4.2.1, 2.4.2.15
   Phosphate + H+ + Guanosine <=> Guanine + Ribose 1-phosphate  (cytosol)

25. GMP:pyrophosphate phosphoribosyltransferase, EC 2.4.2.7, 2.4.2.8, 2.4.2.22
   PRPP + Guanine => PPi + GMP  (cytosol)

26. Guanine aminohydrolase, EC 3.5.4.3
   H2O + H+ + Guanine => NH3 + XAN  (cytosol)

27. Xanthosine:orthophosphate ribosyltransferase, EC 2.4.2.1
   Phosphate + H+ + Xanthosine <=> XAN + Ribose 1-phosphate  (cytosol)

28. Adenosine:orthophosphate ribosyltransferase, EC 2.4.2.1
   Phosphate + H+ + Adenosine <=> Adenine + Ribose 1-phosphate  (cytosol)

29. Deoxyadenosine:orthophosphate ribosyltransferase, EC 2.4.2.1, 2.4.2.4
   Phosphate + H+ + Deoxyadenosine <=> Adenine + deoxyribose-1-phosphate  (cytosol)

30. Deoxyguanosine:orthophosphate ribosyltransferase, EC 2.4.2.1, 2.4.2.4
   Phosphate + H+ + Deoxyguanosine <=> Guanine + deoxyribose-1-phosphate  (cytosol)

31. Deoxyinosine:orthophosphate ribosyltransferase, EC 2.4.2.1, 2.4.2.4
   Phosphate + H+ + Deoxyinosine <=> HYXN + deoxyribose-1-phosphate  (cytosol)

32. inosine:orthophosphate ribosyltransferase, EC 2.4.2.1, 2.4.2.15
   Phosphate + H+ + Inosine <=> HYXN + Ribose 1-phosphate  (cytosol)

33. Xanthosine-5'-phosphate:L-glutamine amido-ligase (AMP-forming), EC 6.3.5.2
   H2O + ATP + L-Glutamine + XMP => PPi + AMP + L-Glutamate + H+ + GMP  (cytosol)

34. Xanthosine 5'-phosphate phosphohydrolase, EC 3.1.3.5, 3.1.3.5
   H2O + XMP => Phosphate + H+ + Xanthosine  (cytosol)

35. IMP 1,2-hydrolase (decyclizing), EC 3.5.4.10
   H2O + IMP <=> FAICAR  (cytosol)

36. IMP:L-aspartate ligase (GDP-forming), EC 6.3.4.4
   GTP + L-Aspartate + IMP <=> Phosphate + GDP + 2 H+ + Adenylosuccinate  (cytosol)

37. N6-(1,2-Dicarboxyethyl)AMP AMP-lyase, EC 4.3.2.2
   Adenylosuccinate <=> AMP + Fumarate  (cytosol)

38. 1-(5'-Phosphoribosyl)-5-amino-4-(N-succinocarboxamide)-imidazole, EC 4.3.2.2
   SAICAR <=> Fumarate + AICAR  (cytosol)

39. 10-Formyltetrahydrofolate:5'-phosphoribosyl-5-amino-4-, EC 2.1.2.3
   10-Formyltetrahydrofolate + AICAR => Tetrahydrofolate + FAICAR  (cytosol)

40. Adenosine 5'-monophosphate phosphohydrolase, EC 3.1.3.5, 3.1.3.5
   H2O + AMP => Phosphate + H+ + Adenosine  (cytosol)

41. ATP:adenosine 5'-phosphotransferase, EC 2.7.1.20, 2.7.1.74
   ATP + Adenosine => ADP + AMP  (cytosol)

42. P1,P3-Bis(5'-adenosyl) triphosphate adenylohydrolase, EC 3.6.1.29
   H2O + ApppA => ADP + AMP  (cytosol)

43. Guanosine 5'-triphosphate pyrophosphohydrolase, EC 3.6.1.8, 3.6.1.19
   H2O + GTP => PPi + GMP  (cytosol)

44. ATP:GTP 3'-pyrophosphotransferase, EC 2.7.6.5
   ATP + GTP => AMP + Guanosine 5'-triphosphate,3'-diphosphate  (cytosol)

45. GTP:pyruvate O2-phosphotransferase, EC 2.7.1.40
   GDP + Phosphoenolpyruvate => Pyruvate + GTP  (cytosol)

46. GTP pyrophosphate-lyase (cyclizing), EC 4.6.1.1, 4.6.1.2
   GTP => PPi + cGMP  (cytosol)

47. Inosine 5'-triphosphate pyrophosphohydrolase, EC 3.6.1.8, 3.6.1.19
   H2O + ITP => PPi + IMP  (cytosol)

48. ADPribose ribophosphohydrolase, EC 3.6.1.13
   H2O + ADPribose => AMP + ribose-5-phosphate  (cytosol)

49. 5-Phosphoribosylamine:pyrophosphate phosphoribosyltransferase, EC 2.4.2.14
   H2O + L-Glutamine + PRPP => PPi + L-Glutamate + 5-Phosphoribosylamine  (cytosol)

50. 5-Phospho-D-ribosylamine:glycine ligase (ADP-forming), EC 6.3.4.13
   ATP + Glycine + 5-Phosphoribosylamine => ADP + Phosphate + H+ + GAR  (cytosol)

51. 10-Formyltetrahydrofolate:5'-phosphoribosylglycinamide, EC 2.1.2.2
   10-Formyltetrahydrofolate + GAR => H+ + Tetrahydrofolate + N-Formyl-GAR  (cytosol)

52. 5'-Phosphoribosylformylglycinamide:L-glutamine amido-ligase, EC 6.3.5.3
   H2O + ATP + L-Glutamine + N-Formyl-GAR => ADP + Phosphate + L-Glutamate + H+ + 5'-Phosphoribosylformylglycinamidine  (cytosol)

53. 2-(Formamido)-N1-(5-phosphoribosyl)acetamidine cyclo-ligase, EC 6.3.3.1
   ATP + 5'-Phosphoribosylformylglycinamidine <=> ADP + Phosphate + H+ + AIR  (cytosol)

54. XTP pyrophosphohydrolase, EC 3.6.1.19
   H2O + XTP => PPi + XMP  (cytosol)

55. 2'-Deoxyinosine-5'-triphosphate pyrophosphohydrolase, EC 3.6.1.19
   H2O + dITP => PPi + dIMP  (cytosol)

56. 2',3'-Cyclic AMP 3'-nucleotidohydrolase, EC 3.1.4.16
   H2O + 2',3'-Cyclic AMP => 3'-AMP  (cytosol)

57. 3'-Adenosine monophosphate phosphohydrolase, EC 3.1.3.6
   H2O + 3'-AMP => Phosphate + H+ + Adenosine  (cytosol)

58. 1-(5'-Phosphoribosyl)-5-amino-4-imidazolecarboxamide:pyrophosphate, EC 2.4.2.7
   PRPP + 5-Amino-4-imidazolecarboxyamide => PPi + AICAR  (cytosol)

59. 1-(5-Phosphoribosyl)-5-amino-4-carboxyimidazole:L-aspartate ligase, EC 6.3.2.6
   ATP + L-Aspartate + 5'-Phosphoribosyl-4-carboxy-5-aminoimidazole => ADP + Phosphate + 2 H+ + SAICAR  (cytosol)

60. 2',3'-Cyclic GMP 3'-nucleotidohydrolase, EC 3.1.4.16
   H2O + 2',3'-Cyclic GMP => Gp  (cytosol)

61. Guanosine 3'-phosphate phosphohydrolase, EC 3.1.3.6
   H2O + Gp => Phosphate + H+ + Guanosine  (cytosol)

62. Ribonucleotide reductase: GDP, EC 1.17.4.1
   GDP + trdrd => H2O + dGDP + trdox  (cytosol)

63. dATP:pyruvate O2-phosphotransferase, EC 2.7.1.40
   Phosphoenolpyruvate + dGDP => Pyruvate + dGTP  (cytosol)

64. 2'-Deoxyguanosine 5'-triphosphate pyrophosphohydrolase, EC 3.6.1.19
   H2O + dGTP => PPi + dGMP  (cytosol)

65. 2'-Deoxyguanosine 5'-monophosphate phosphohydrolase, EC 3.1.3.5, 3.1.3.5
   H2O + dGMP => Phosphate + H+ + Deoxyguanosine  (cytosol)

66. dGTP triphosphohydrolase, EC 3.1.5.1
   H+ + Deoxyguanosine + Triphosphate => H2O + dGTP  (cytosol)

67. ATP:(d)GMP phosphotransferase, EC 2.7.4.12, 2.7.4.8
   ATP + dGMP <=> ADP + dGDP  (cytosol)

68. Ribonucleotide reductase: GTP, EC 1.17.4.2
   GTP + trdrd => H2O + dGTP + trdox  (cytosol)

69. 3'-Phosphoadenylylsulfate nucleotidohydrolase, EC 3.6.1.9, 3.6.2.2
   H2O + 3-phosphoadenylylsulfate => Adenosine 3-5-bisphosphate + Sulfate + H+  (cytosol)

70. ATP:sulfate adenylyltransferase, EC 2.7.7.4
   ATP + Sulfate + H+ => PPi + APS  (cytosol)

71. ATP:adenylylsulfate 3'-phosphotransferase, EC 2.7.1.25
   ATP + APS => ADP + 3-phosphoadenylylsulfate  (cytosol)